One subsystem of AGORA2 Bifidobacterium adolescentis ERR2230077, a genome-scale metabolic model of Bifidobacterium adolescentis ERR2230077, version 2.01: 7 reactions and 1 gene.

1. Ferrochelatase, Cytosol
   Fe2+ + Protoporphyrin => 2 H+ + Protoheme  (cytosol)
   MetaNetX MNXR70157

2. glutamate-1-semialdehyde aminotransferase, EC 5.4.3.8
   L-Glutamate 1-semialdehyde <=> 5-Amino-4-oxopentanoate  (cytosol)
   MetaNetX MNXR2422

3. Porphobilinogen Synthase, EC 4.2.1.24
   2 5-Amino-4-oxopentanoate => 2 H2O + H+ + Porphobilinogen  (cytosol)
   Rhea 24067; KEGG R00036; MetaNetX MNXR103095

4. Hydroxymethylbilane Synthase, EC 2.5.1.61, 4.3.1.8
   H2O + 4 Porphobilinogen => Hydroxymethylbilane + 4 Ammonium  (cytosol)
   Rhea 13188; KEGG R00084; MetaNetX MNXR100658

5. Uroporphyrinogen-Iii Synthase, EC 4.2.1.75
   Hydroxymethylbilane => H2O + Uroporphyrinogen III  (cytosol)
   KEGG R03165; MetaNetX MNXR105139

6. Uroporphyrinogen Decarboxylase (Uroporphyrinogen Iii), EC 4.1.1.37
   4 H+ + Uroporphyrinogen III => 4 CO2 + Coproporphyrinogen III  (cytosol)
   KEGG R03197; MetaNetX MNXR105140

7. Coproporphyrinogen Oxidase (O2 Required), EC 1.3.3.3
   Coproporphyrinogen III + 2 H+ + O2 => 2 CO2 + 2 H2O + Protoporphyrinogen IX  (cytosol)
   Genes: ERR2230077.contigs.RAST.CDS.1561
   Rhea 18260; KEGG R03220; MetaNetX MNXR96880

Subsystem: Heme synthesis